Non-phosphorylated Entner-Doudoroff pathway in Egicoccus halophilus EGI 80432

Genome GCF_004300825.1 (Actinomycetota); 9 of 11 orthologous groups present.

- Gdh, Glucose 1-dehydrogenase (COG1063; EC 1.1.1.47): ELR47_RS00425 (WP_130648096.1, 363 aa), ELR47_RS00630 (WP_130648132.1, 402 aa), ELR47_RS13330 (WP_130650341.1, 350 aa), ELR47_RS13410 (WP_229730673.1, 401 aa)
  (1) D-glucose + NADP(+) = D-glucono-1,5-lactone + NADPH + H(+). (2) D-glucose + NAD(+) = D-glucono-1,5-lactone + NADH + H(+)
- Gld, Glucose 1-dehydrogenase (COG2303; EC 1.1.5.9): ELR47_RS01485 (WP_130648279.1, 597 aa), ELR47_RS01490 (WP_165403777.1, 593 aa), ELR47_RS03775 (WP_130648675.1, 538 aa), ELR47_RS05425 (WP_130648968.1, 675 aa), ELR47_RS06975 (WP_165403902.1, 494 aa)
  a quinone + D-glucose = D-glucono-1,5-lactone + a quinol
- Gnl, Gluconolactonase (COG3386; EC 3.1.1.17): ELR47_RS06770 (WP_205745491.1, 299 aa)
  D-glucono-1,5-lactone + H2O = D-gluconate + H(+)
- GntF, Gluconate kinase (COG1070; EC 2.7.1.12): ELR47_RS11395 (WP_130650003.1, 485 aa)
  D-gluconate + ATP = 6-phospho-D-gluconate + ADP + H(+)
- Gad, Gluconate dehydratase (COG4948; EC 4.2.1.39): ELR47_RS02805 (WP_130648504.1, 326 aa), ELR47_RS13855 (WP_130650427.1, 377 aa), ELR47_RS13860 (WP_130650428.1, 363 aa), ELR47_RS13865 (WP_130650429.1, 392 aa), ELR47_RS14880 (WP_205745290.1, 378 aa)
  D-gluconate = 2-dehydro-3-deoxy-D-gluconate + H2O
- CutA, Glyceraldehyde dehydrogenase large chain (COG1529; EC 1.2.99.8): ELR47_RS00325 (WP_130648077.1, 719 aa), ELR47_RS02210 (WP_130648405.1, 806 aa), ELR47_RS15530 (WP_130650709.1, 793 aa)
  D-glyceraldehyde + A + H2O = (R)-glycerate + AH2 + H(+)
- CutB, Glyceraldehyde dehydrogenase medium chain (COG1319; EC 1.2.99.8): ELR47_RS00330 (WP_130648078.1, 290 aa), ELR47_RS02215 (WP_130648406.1, 283 aa), ELR47_RS15540 (WP_130650711.1, 293 aa)
  D-glyceraldehyde + A + H2O = (R)-glycerate + AH2 + H(+)
- CutC, Glyceraldehyde dehydrogenase small chain (COG2080; EC 1.2.99.8): ELR47_RS00335 (WP_130648079.1, 144 aa), ELR47_RS02205 (WP_276319918.1, 195 aa), ELR47_RS15535 (WP_130650710.1, 185 aa)
  D-glyceraldehyde + A + H2O = (R)-glycerate + AH2 + H(+)
- GarK, Glycerate 2-kinase (COG1929; EC 2.7.1.165): ELR47_RS11270 (WP_165404023.1, 345 aa), ELR47_RS12010 (WP_205745229.1, 392 aa)
  (R)-glycerate + ATP = (2R)-2-phosphoglycerate + ADP + H(+)
Not found in this genome: GntK (COG3265), GckA (COG2379)
